# beta-Alanine metabolism - Xanthomonas graminis
KEGG pathway xgm00410
Organism: Xanthomonas graminis (Prokaryotes > Bacteria > other Gammaproteobacteria > Xanthomonas)
Genes are placed on KEGG's reference pathway by orthology. The organism may not use every step.
Class: Metabolism > Metabolism of other amino acids

Reactions:
- Propenoyl-CoA <=> 3-Hydroxypropionyl-CoA. 3-Hydroxypropionyl-CoA <=> Propenoyl-CoA + H2O (R03045, EC 4.2.1.17). Catalysed by 3-hydroxyacyl-CoA dehydrogenase / enoyl-CoA hydratase / 3-hydroxybutyryl-CoA epimerase: KFS84_14130.
- beta-Alanine <=> 3-Oxopropanoate. beta-Alanine + 2-Oxoglutarate <=> 3-Oxopropanoate + L-Glutamate (R00908, EC 2.6.1.19). Catalysed by 4-aminobutyrate aminotransferase / (S)-3-amino-2-methylpropionate transaminase / 5-aminovalerate transaminase: KFS84_12230.
- beta-Alanine => Pantothenate. ATP + (R)-Pantoate + beta-Alanine <=> AMP + Diphosphate + Pantothenate (R02473, EC 6.3.2.1). Catalysed by pantoate--beta-alanine ligase: panC (KFS84_11695).
- L-Aspartate => beta-Alanine. L-Aspartate <=> beta-Alanine + CO2 (R00489, EC 4.1.1.11). Catalysed by aspartate 1-decarboxylase: KFS84_11690.

Compounds on the reference map, across all species:
Acetyl-CoA; L-Aspartate; Malonyl-CoA; beta-Alanine; Propanoyl-CoA; Uracil; L-Histidine; 3-Oxopropanoate; Spermidine; 4-Aminobutanoate; Malonate; Carnosine; 5,6-Dihydrouracil; 4-Aminobutyraldehyde; Spermine; Propynoate; Pantothenate; Propenoyl-CoA; 1,3-Diaminopropane; 3-Hydroxypropanoate; N-Acetyl-beta-alanine; beta-Alanyl-N(pi)-methyl-L-histidine; beta-Alanyl-CoA; 3-Ureidopropionate; D-4'-Phosphopantothenate; Quinolinate; beta-Alanyl-L-arginine; beta-Alanyl-L-lysine; 3-Aminopropanal; 3-Hydroxypropionyl-CoA; beta-Nitropropanoate; 3-Aminopropiononitrile

Related pathways:
- Fatty acid biosynthesis; Pyrimidine metabolism; Alanine, aspartate and glutamate metabolism; Arginine and proline metabolism; Cyanoamino acid metabolism; Propanoate metabolism; Pantothenate and CoA biosynthesis
